Homologous recombination - Emergencia timonensis
KEGG pathway etm03440
Organism: Emergencia timonensis (Prokaryotes > Bacteria > Clostridia > Emergencia)
The steps and any description are KEGG's general ones. This genome's genes are matched to them by orthology.
Class: Genetic Information Processing > Replication and repair

Homologous recombination (HR) is essential for the accurate repair of DNA double-strand breaks (DSBs), potentially lethal lesions. HR takes place in the late S-G2 phase of the cell cycle and involves the generation of a single-stranded region of DNA, followed by strand invasion, formation of a Holliday junction, DNA synthesis using the intact strand as a template, branch migration and resolution. It is investigated that RecA/Rad51 family proteins play a central role. The breast cancer susceptibility protein Brca2 and the RecQ helicase BLM (Bloom syndrome mutated) are tumor suppressors that maintain genome integrity, at least in part, through HR.

Genes
CE91St48_10850: hypothetical protein [K07462; EC 3.1.-.-]
ssBb (CE91St48_01270): single-stranded DNA-binding protein [K03111]
CE91St48_11150: hypothetical protein [K03111]
recF (CE91St48_00030): DNA replication and repair protein RecF [K03629]
CE91St48_29180: hypothetical protein [K03584]
recR (CE91St48_36850): recombination protein RecR [K06187]
CE91St48_18820: DNA recombination/repair protein RecA [K03553]
ruvA (CE91St48_17840): Holliday junction ATP-dependent DNA helicase RuvA [K03550]
ruvB (CE91St48_17850): Holliday junction ATP-dependent DNA helicase RuvB [K03551; EC 5.6.2.4]
ruvC (CE91St48_17830): crossover junction endodeoxyribonuclease RuvC [K01159; EC 3.1.21.10]
recG (CE91St48_18600): ATP-dependent DNA helicase RecG [K03655; EC 5.6.2.4]
recD2 (CE91St48_09510): ATP-dependent RecD-like DNA helicase [K03581; EC 3.1.11.5]
dnaE (CE91St48_10190): DNA-directed DNA polymerase [K02337; EC 2.7.7.7]
polC (CE91St48_16060): DNA polymerase III PolC-type [K03763; EC 2.7.7.7]
dnaN (CE91St48_00020): DNA polymerase III subunit beta [K02338; EC 2.7.7.7]
CE91St48_36870: hypothetical protein [K02343; EC 2.7.7.7]
CE91St48_17590: hypothetical protein [K02340; EC 2.7.7.7]
CE91St48_34970: hypothetical protein [K02341; EC 2.7.7.7]
CE91St48_17440: hypothetical protein [K04066; EC 5.6.2.4]
